MapMan bin: RNA biosynthesis > RNA polymerase II-dependent transcription > transcription co-activation > MEDIATOR complex > head module
Species: Daucus carota
Database: MapMan bin assignment (PLAZA 5.0)
Identifier: 15.3.4.4.1
Parent bin: RNA biosynthesis > RNA polymerase II-dependent transcription > transcription co-activation > MEDIATOR complex
Child terms with annotated genes: RNA biosynthesis > RNA polymerase II-dependent transcription > transcription co-activation > MEDIATOR complex > head module > component MED6 (1); RNA biosynthesis > RNA polymerase II-dependent transcription > transcription co-activation > MEDIATOR complex > head module > component MED30 (2); RNA biosynthesis > RNA polymerase II-dependent transcription > transcription co-activation > MEDIATOR complex > head module > component MED8 (1); RNA biosynthesis > RNA polymerase II-dependent transcription > transcription co-activation > MEDIATOR complex > head module > component MED17 (1); RNA biosynthesis > RNA polymerase II-dependent transcription > transcription co-activation > MEDIATOR complex > head module > component MED18 (1); RNA biosynthesis > RNA polymerase II-dependent transcription > transcription co-activation > MEDIATOR complex > head module > component MED19 (4); RNA biosynthesis > RNA polymerase II-dependent transcription > transcription co-activation > MEDIATOR complex > head module > component MED20 (3); RNA biosynthesis > RNA polymerase II-dependent transcription > transcription co-activation > MEDIATOR complex > head module > component MED22 (2); RNA biosynthesis > RNA polymerase II-dependent transcription > transcription co-activation > MEDIATOR complex > head module > component MED28 (1)

RNA biosynthesis > RNA polymerase II-dependent transcription > transcription co-activation > MEDIATOR complex > head module > component MED6 (1):
- DCAR_007600

RNA biosynthesis > RNA polymerase II-dependent transcription > transcription co-activation > MEDIATOR complex > head module > component MED30 (2):
DCAR_021623, DCAR_016386

RNA biosynthesis > RNA polymerase II-dependent transcription > transcription co-activation > MEDIATOR complex > head module > component MED8 (1):
DCAR_030619

RNA biosynthesis > RNA polymerase II-dependent transcription > transcription co-activation > MEDIATOR complex > head module > component MED17 (1):
DCAR_014873

RNA biosynthesis > RNA polymerase II-dependent transcription > transcription co-activation > MEDIATOR complex > head module > component MED18 (1):
- DCAR_003287

RNA biosynthesis > RNA polymerase II-dependent transcription > transcription co-activation > MEDIATOR complex > head module > component MED19 (4):
DCAR_018605, DCAR_027882, DCAR_012709, DCAR_029760

RNA biosynthesis > RNA polymerase II-dependent transcription > transcription co-activation > MEDIATOR complex > head module > component MED20 (3):
- DCAR_026438
- DCAR_024739
- DCAR_024738

RNA biosynthesis > RNA polymerase II-dependent transcription > transcription co-activation > MEDIATOR complex > head module > component MED22 (2):
DCAR_027354, DCAR_014816

RNA biosynthesis > RNA polymerase II-dependent transcription > transcription co-activation > MEDIATOR complex > head module > component MED28 (1):
DCAR_002842
